Ferroptosis - Apaloderma vittatum (bar-tailed trogon)
KEGG pathway avit04216
Organism: Apaloderma vittatum (bar-tailed trogon) (Eukaryotes > Animals > Birds > other Telluraves)
Derived from the reference map by orthology, which does not show that the pathway is active here.
Only part of this genome's gene assignments is listed here.
Class: Cellular Processes > Cell growth and death

Interactions and regulation (reference wiring, genes placed by orthology):
* Key: -> activation, -| inhibition, => induced expression, =| repressed expression, --- binding, -+- dissociation, ..> indirect effect, -/- lost interaction, ... state change.
* Fe3+ --- 104281442 [TF]
* 104281442 [TF] --- TFRC
* TFRC --- 104281442 [TF]
* VDAC2/VDAC3 -> Hydroxyl radical/Hydrogen peroxide (indirect effect)
* CYBB -> Hydroxyl radical/Hydrogen peroxide (indirect effect)
* Fe3+ --- 104276892 [FTH1]
* NCOA4 --- 104276892 [FTH1]

Genes:
* HMOX1 (104279234): heme oxygenase 1 [K00510; EC 1.14.14.18]
* 104276892: ferritin heavy chain [K00522; EC 1.16.3.1]
* SAT1 (104268694): diamine N-acetyltransferase [K00657; EC 2.3.1.57]
* ACSL4 (104266978): long-chain-fatty-acid--CoA ligase 4 [K01897; EC 6.2.1.3]
* ACSL3 (104269986): LOW QUALITY PROTEIN: long-chain-fatty-acid--CoA ligase 3 [K01897; EC 6.2.1.3]
* ACSL5 (104270583): long-chain-fatty-acid--CoA ligase 5 [K01897; EC 6.2.1.3]
* ACSL1 (104276146): long-chain-fatty-acid--CoA ligase 1 isoform X1 [K01897; EC 6.2.1.3]
* ACSL6 (104280848): LOW QUALITY PROTEIN: long-chain-fatty-acid--CoA ligase 6 [K01897; EC 6.2.1.3]
* TFRC (104267123): transferrin receptor protein 1 [K06503]
* ATG7 (104275980): ubiquitin-like modifier-activating enzyme ATG7 [K08337]
* NCOA4 (104279489): nuclear receptor coactivator 4 [K09289]
* STEAP3 (104268354): metalloreductase STEAP3 [K10142; EC 1.16.1.-]
* GCLC (104273665): glutamate--cysteine ligase catalytic subunit [K11204; EC 6.3.2.2]
* GCLM (104267095): glutamate--cysteine ligase regulatory subunit [K11205]
* LPCAT3 (104272663): lysophospholipid acyltransferase 5 [K13515; EC 2.3.1.23, 2.3.1.-]
* CP (104270719): LOW QUALITY PROTEIN: ceruloplasmin [K13624; EC 1.16.3.1]
* SLC40A1 (104276497): solute carrier family 40 (iron-regulated transporter), member 1 [K14685]
* SLC39A8 (104274564): solute carrier family 39 (zinc transporter), member 8 [K14714]
* SLC39A14 (104274800): solute carrier family 39 (zinc transporter), member 14 [K14720]
* 104281442: ovotransferrin-like [K14736]
* VDAC2 (104273602): voltage-dependent anion-selective channel protein 2 isoform X1 [K15040]
* VDAC3 (104274891): voltage-dependent anion-selective channel protein 3 isoform X1 [K15041]
* 104280936: natural resistance-associated macrophage protein 2 [K21398]
* CYBB (104272817): cytochrome b-245 heavy chain [K21421; EC 1.-.-.-]
* GSS (104279196): glutathione synthetase [K21456; EC 6.3.2.3]
